Organism: Tripterygium wilfordii
Source: MapMan bin assignment (PLAZA 5.0)

Genes assigned to this bin (2):
- TWI39G0647
- TWI14G0402

MapMan bin: RNA processing > RNA modification > N6-threonylcarbamoylation > KEOPS/EKC threonylcarbamoyl-AMP synthase complex > component PCC1
Identifier: 16.5.2.2.4
Parent bin: RNA processing > RNA modification > N6-threonylcarbamoylation > KEOPS/EKC threonylcarbamoyl-AMP synthase complex
